Organism: Thiopseudomonas alkaliphila. Proteins placed by automatic annotation (unreviewed entries).

Sub-pathway: protein N(6)-(lipoyl)lysine from octanoyl-[acyl-carrier-protein]
Step 1 of 2: lipoyl(octanoyl) transferase (EC 2.3.1.181). Genes: lipB (AKN88_10725, A0A0K1XGP4)
  octanoyl-[ACP] + L-lysyl-[protein] = N(6)-octanoyl-L-lysyl-[protein] + holo-[ACP] + H(+) [RHEA:17665]
Step 2 of 2: lipoyl synthase (EC 2.8.1.8). Genes: lipA (AKN88_10730, A0A0K1XGP8)
  [[Fe-S] cluster scaffold protein carrying a second [4Fe-4S](2+) cluster] + N(6)-octanoyl-L-lysyl-[protein] + 2 oxidized [2Fe-2S]-[ferredoxin] + 2 S-adenosyl-L-methionine + 4 H(+) = [[Fe-S] cluster scaffold protein] + N(6)-[(R)-dihydrolipoyl]-L-lysyl-[protein] + 4 Fe(3+) + 2 hydrogen sulfide + 2 5'-deoxyadenosine + 2 L-methionine + 2 reduced [2Fe-2S]-[ferredoxin] [RHEA:16585]

Pathway: protein lipoylation via endogenous pathway (protein modification) in Thiopseudomonas alkaliphila.
